A KEGG organism pathway
Organism: Corynebacterium ammoniagenes (Prokaryotes > Bacteria > Actinomycetota > Corynebacterium)
Genes are placed on KEGG's reference pathway by orthology. The organism may not use every step.

[Reaction sequence 1 (genes listed for only part of it)]
Step 1: Phosphoenolpyruvate + D-Erythrose 4-phosphate => 2-Dehydro-3-deoxy-D-arabino-heptonate 7-phosphate. Phosphoenolpyruvate + D-Erythrose 4-phosphate + H2O <=> 2-Dehydro-3-deoxy-D-arabino-heptonate 7-phosphate + Orthophosphate (R01826, EC 2.5.1.54). Catalysed by 3-deoxy-7-phosphoheptulonate synthase: CAMM_04955, CAMM_08985.
Step 2: 2-Dehydro-3-deoxy-D-arabino-heptonate 7-phosphate => 3-Dehydroquinate. 2-Dehydro-3-deoxy-D-arabino-heptonate 7-phosphate <=> 3-Dehydroquinate + Orthophosphate (R03083, EC 4.2.3.4). Catalysed by 3-dehydroquinate synthase: CAMM_06420.
Step 3: 3-Dehydroquinate <=> 3-Dehydroshikimate. 3-Dehydroquinate <=> 3-Dehydroshikimate + H2O (R03084, EC 4.2.1.10). Catalysed by 3-dehydroquinate dehydratase II: CAMM_06425.
Step 4: 3-Dehydroshikimate <=> Shikimate. Reaction R02413. No gene is listed for this step.
Step 5: Shikimate => Shikimate 3-phosphate. ATP + Shikimate <=> ADP + Shikimate 3-phosphate (R02412, EC 2.7.1.71). Catalysed by shikimate kinase: CAMM_06415.
Step 6: Shikimate 3-phosphate <=> 5-O-(1-Carboxyvinyl)-3-phosphoshikimate. Phosphoenolpyruvate + Shikimate 3-phosphate <=> Orthophosphate + 5-O-(1-Carboxyvinyl)-3-phosphoshikimate (R03460, EC 2.5.1.19). Catalysed by 3-phosphoshikimate 1-carboxyvinyltransferase: CAMM_09915.
Step 7: 5-O-(1-Carboxyvinyl)-3-phosphoshikimate => Chorismate. 5-O-(1-Carboxyvinyl)-3-phosphoshikimate <=> Chorismate + Orthophosphate (R01714, EC 4.2.3.5). Catalysed by chorismate synthase: CAMM_06410.

[Reaction sequence 2]
Step 1: Chorismate => Anthranilate. Chorismate + Ammonia <=> Anthranilate + Pyruvate + H2O (R00985, EC 4.1.3.27). Catalysed by anthranilate synthase component I: CAMM_12645; anthranilate synthase component II: CAMM_12650. Alternatively: Chorismate + L-Glutamine <=> Anthranilate + Pyruvate + L-Glutamate (R00986, EC 4.1.3.27). Catalysed by anthranilate synthase component I: CAMM_12645; anthranilate synthase component II: CAMM_12650.
Step 2: Anthranilate <=> N-(5-Phospho-D-ribosyl)anthranilate. N-(5-Phospho-D-ribosyl)anthranilate + Diphosphate <=> Anthranilate + 5-Phospho-alpha-D-ribose 1-diphosphate (R01073, EC 2.4.2.18). Catalysed by anthranilate phosphoribosyltransferase: CAMM_12655.
Step 3: N-(5-Phospho-D-ribosyl)anthranilate <=> 1-(2-Carboxyphenylamino)-1-deoxy-D-ribulose 5-phosphate (R03509, EC 5.3.1.24). Catalysed by indole-3-glycerol phosphate synthase / phosphoribosylanthranilate isomerase: CAMM_12660; phosphoribosyl isomerase A: CAMM_05285.
Step 4: 1-(2-Carboxyphenylamino)-1-deoxy-D-ribulose 5-phosphate <=> Indoleglycerol phosphate. 1-(2-Carboxyphenylamino)-1-deoxy-D-ribulose 5-phosphate <=> Indoleglycerol phosphate + CO2 + H2O (R03508, EC 4.1.1.48). Catalysed by indole-3-glycerol phosphate synthase: CAMM_05310; indole-3-glycerol phosphate synthase / phosphoribosylanthranilate isomerase: CAMM_12660.
Step 5: Indoleglycerol phosphate <=> L-Tryptophan. L-Serine + Indoleglycerol phosphate <=> L-Tryptophan + D-Glyceraldehyde 3-phosphate + H2O (R02722, EC 4.2.1.20). Catalysed by tryptophan synthase alpha chain: CAMM_12670.

[Reaction sequence 3]
Step 1: Chorismate <=> Prephenate (R01715, EC 5.4.99.5). Catalysed by chorismate mutase: CAMM_09505.
Step 2: Prephenate => Phenylpyruvate. Prephenate <=> Phenylpyruvate + H2O + CO2 (R01373, EC 4.2.1.51). Catalysed by prephenate dehydratase: CAMM_11975.
Step 3: Phenylpyruvate <=> L-Phenylalanine. L-Phenylalanine + 2-Oxoglutarate <=> Phenylpyruvate + L-Glutamate (R00694, EC 2.6.1.9). Catalysed by histidinol-phosphate aminotransferase: CAMM_05260, CAMM_12610.

[Reaction sequence 4]
Step 1: Chorismate <=> Prephenate. Reaction R01715 (CAMM_09505), as in step 1 of reaction sequence 3.
Step 2: Prephenate <=> 3-(4-Hydroxyphenyl)pyruvate. Prephenate + NAD+ <=> 3-(4-Hydroxyphenyl)pyruvate + CO2 + NADH + H+ (R01728, EC 1.3.1.12). Catalysed by prephenate dehydrogenase: CAMM_01260.
Step 3: 3-(4-Hydroxyphenyl)pyruvate <=> L-Tyrosine. L-Tyrosine + 2-Oxoglutarate <=> 3-(4-Hydroxyphenyl)pyruvate + L-Glutamate (R00734, EC 2.6.1.9). Catalysed by histidinol-phosphate aminotransferase: CAMM_05260, CAMM_12610.

[Further reactions]
- L-Arogenate => L-Phenylalanine. L-Arogenate <=> L-Phenylalanine + H2O + CO2 (R00691, EC 4.2.1.51). Catalysed by prephenate dehydratase: CAMM_11975.
- 3-Dehydroshikimate => 3,4-Dihydroxybenzoate. 3-Dehydroshikimate <=> 3,4-Dihydroxybenzoate + H2O (R01627, EC 4.2.1.118). Catalysed by 3-dehydroshikimate dehydratase: CAMM_03385.
- Shikimate <=> 3-Dehydroshikimate. Shikimate + NAD+ <=> 3-Dehydroshikimate + NADH + H+ (R06847, EC 1.1.1.24). Catalysed by quinate/shikimate dehydrogenase (NAD+): CAMM_03390.
- Indoleglycerol phosphate <=> Indole. Indoleglycerol phosphate <=> Indole + D-Glyceraldehyde 3-phosphate (R02340, EC 4.2.1.20). Catalysed by tryptophan synthase alpha chain: CAMM_12670.
- Indole => L-Tryptophan. L-Serine + Indole <=> L-Tryptophan + H2O (R00674, EC 4.2.1.20). Catalysed by tryptophan synthase alpha chain: CAMM_12670.
- Quinate <=> 3-Dehydroquinate. Quinate + NAD+ <=> 3-Dehydroquinate + NADH + H+ (R01872, EC 1.1.1.24). Catalysed by quinate/shikimate dehydrogenase (NAD+): CAMM_03390.

The pathway described above: Phenylalanine, tyrosine and tryptophan biosynthesis - Corynebacterium ammoniagenes
KEGG pathway camg00400
Class: Metabolism > Amino acid metabolism
